Proline biosynthesis in Apibacter raozihei HY041

Genome GCF_004014855.1 (Bacteroidota); 3 of 4 orthologous groups present.

- ProB, Glutamate 5-kinase (COG0263; EC 2.7.2.11): EOV51_RS09045 (WP_128152011.1, 360 aa)
  L-glutamate + ATP = L-glutamyl 5-phosphate + ADP
- ProA, Gamma-glutamyl phosphate reductase (COG0014; EC 1.2.1.41): EOV51_RS09040 (WP_128152009.1, 417 aa)
  L-glutamate 5-semialdehyde + phosphate + NADP(+) = L-glutamyl 5-phosphate + NADPH + H(+)
- ProC, Pyrroline-5-carboxylate reductase (COG0345; EC 1.5.1.2): EOV51_RS06520 (WP_128151082.1, 264 aa)
  (1) L-proline + NAD(+) = (S)-1-pyrroline-5-carboxylate + NADH + 2 H(+). (2) L-proline + NADP(+) = (S)-1-pyrroline-5-carboxylate + NADPH + 2 H(+)
Not found in this genome: OCDMu (COG2423)
